MapMan bin: Vesicle trafficking > exocytic trafficking > Exocyst complex > component SEC5
Species: Lolium perenne
Database: MapMan bin assignment (PLAZA 5.0)
Identifier: 22.5.1.3
Parent bin: Vesicle trafficking > exocytic trafficking > Exocyst complex

Genes assigned to this bin (1):
- V3.Lp_chr2_0G16676
